Pathway: Aminobenzoate degradation - Ectopseudomonas oleovorans
KEGG pathway ppse00627
Organism: Ectopseudomonas oleovorans (Prokaryotes > Bacteria > other Gammaproteobacteria > Ectopseudomonas)
The steps and any description are KEGG's general ones. This genome's genes are matched to them by orthology.
Class: Metabolism > Xenobiotics biodegradation and metabolism

## Reactions
* Phenol => 4-Hydroxybenzoate. 4-Hydroxybenzoate <=> Phenol + CO2 (R01238, EC 4.1.1.61). Catalysed by flavin prenyltransferase: BN5_3596.
* Benzonitrile => Benzoate. Benzonitrile + 2 H2O <=> Benzoate + Ammonia (R05591, EC 3.5.5.1). Catalysed by nitrilase: NIT4 (BN5_1912), NIT4B (BN5_4427), merR1 (BN5_1632), BN5_1925.
* Benzamide => Benzoate. Benzamide + H2O <=> Benzoate + Ammonia (R05590, EC 3.5.1.4). Catalysed by amidase: gatA3 (BN5_1480).
